Organism: Clostridium acetireducens DSM 10703. Proteins placed by automatic annotation (unreviewed entries).

Sub-pathway: D-glyceraldehyde 3-phosphate and glycerone phosphate from D-glucose
Step 2 of 4: glucose-6-phosphate isomerase (EC 5.3.1.9). Genes: pgi (CLOACE_11300, A0A1E8EZT0)
  alpha-D-glucose 6-phosphate = beta-D-fructose 6-phosphate [RHEA:11816]
Step 3 of 4: 6-phosphofructokinase (EC 2.7.1.11). Genes: pfkA (CLOACE_03160, A0A1E8F1K6)
  beta-D-fructose 6-phosphate + ATP = beta-D-fructose 1,6-bisphosphate + ADP + H(+) [RHEA:16109]

Sub-pathway: D-glyceraldehyde 3-phosphate from glycerone phosphate
Step 1 of 1: triose-phosphate isomerase (EC 5.3.1.1). Genes: tpiA (CLOACE_20580, A0A1E8EWB3)
  D-glyceraldehyde 3-phosphate = dihydroxyacetone phosphate [RHEA:18585]

Sub-pathway: pyruvate from D-glyceraldehyde 3-phosphate
Step 2 of 5: phosphoglycerate kinase (EC 2.7.2.3). Genes: pgk (CLOACE_18870, A0A1E8EXE6)
  (2R)-3-phosphoglycerate + ATP = (2R)-3-phospho-glyceroyl phosphate + ADP [RHEA:14801]
Step 3 of 5: phosphoglycerate mutase (2,3-diphosphoglycerate-dependent) (EC 5.4.2.11); phosphoglycerate mutase (2,3-diphosphoglycerate-independent) (EC 5.4.2.12). Genes: gpmI (CLOACE_20590, A0A1E8EX24)
  (2R)-2-phosphoglycerate = (2R)-3-phosphoglycerate [RHEA:15901]
Step 4 of 5: phosphopyruvate hydratase (EC 4.2.1.11). Genes: eno (CLOACE_20600, A0A1E8EWC2)
  (2R)-2-phosphoglycerate = phosphoenolpyruvate + H2O [RHEA:10164]
Step 5 of 5: pyruvate kinase (EC 2.7.1.40). Genes: pyk (CLOACE_03150, A0A1E8F298)
  pyruvate + ATP = phosphoenolpyruvate + ADP + H(+) [RHEA:18157]

Pathway: glycolysis (carbohydrate degradation) in Clostridium acetireducens DSM 10703.
